MapMan bin: Cytoskeleton organisation > microfilament network > myosin microfilament-based motor protein activities > myosin receptor (MyoB)
Species: Brassica oleracea
Database: MapMan bin assignment (PLAZA 5.0)
Identifier: 20.2.4.3
Parent bin: Cytoskeleton organisation > microfilament network > myosin microfilament-based motor protein activities

Genes assigned to this bin (10):
BolC5t30439H BolC6t38425H BolC9t58868H BolC6t39920H BolC4t23520H BolC6t39541H BolC8t51841H BolC4t27477H BolC5t29446H BolC8t48870H
